Alpha-ribazole biosynthesis in Martinezella jaguaris

Class: Nucleoside biosynthesis. Proteins placed by automatic annotation (unreviewed entries).

Sub-pathway: alpha-ribazole from 5,6-dimethylbenzimidazole
Step 1 of 2: nicotinate-nucleotide--dimethylbenzimidazole phosphoribosyltransferase (EC 2.4.2.21). Genes: cobT (CCGE525_11760, A0A387FTH9)
  5,6-dimethylbenzimidazole + nicotinate beta-D-ribonucleotide = alpha-ribazole 5'-phosphate + nicotinate + H(+) [RHEA:11196]
